Organism: Nibricoccus aquaticus. Proteins placed by automatic annotation (unreviewed entries).

Member: apolipoprotein N-acyltransferase (EC 2.3.1.269). Genes: lnt (CMV30_10155, A0A290Q711)
  N-terminal S-1,2-diacyl-sn-glyceryl-L-cysteinyl-[lipoprotein] + a glycerophospholipid = N-acyl-S-1,2-diacyl-sn-glyceryl-L-cysteinyl-[lipoprotein] + a 2-acyl-sn-glycero-3-phospholipid + H(+) [RHEA:48228]

Pathway: lipoprotein biosynthesis (N-acyl transfer) (protein modification) in Nibricoccus aquaticus.
